MapMan bin: Lipid metabolism > phytosterol biosynthesis > phytosterol glycosylation > UDP-glucose:sterol glucosyltransferase
Species: Selaginella moellendorffii
Database: MapMan bin assignment (PLAZA 5.0)
Identifier: 5.5.3.1
Parent bin: Lipid metabolism > phytosterol biosynthesis > phytosterol glycosylation

Genes assigned to this bin (3):
- SMO197G0088
- SMO203G0099
- SMO367G0381
